Type III secretion system in Methylacidiphilum kamchatkense Kam1

Genome GCF_007475525.1 (Verrucomicrobiota); 1 of 37 orthologous groups present.

- MltE, Lytic murein transglycosylase or regulatory protein (may contain LysM/invasin domain), includes type III secretion system proteins IagB/IpgF/YsaH (COG0741): kam1_RS00645 (WP_079254297.1, 225 aa)
Not found in this genome: FlgN (COG3418), LcrH (COG6021), LcrQ (COG6030), SctA (COG6009), SctB (COG6010), SctD (COG6011), SctE (COG5613), SctF (COG6012), SctG (COG3126), SctI (COG6013), SctJ (COG4669), SctK (COG6014), SctL (COG1317), SctN (COG1157), SctO (COG6015), SctP (COG6016), SctQ (COG1886), SctR (COG4790), SctS (COG4794), SctT (COG4791), SctU (COG4792), SctV (COG4789), SctW (COG6017), SycN (COG6023), TyeA (COG6024), YlqH (COG2257), YopE (COG6025), YopH (COG5599), YopM (COG4886), YopP (COG6026), YopR (COG6028), YopT (COG6029), YscB (COG6020), YscE (COG6019), YscG (COG6018), YscX (COG6022)
